Disease: Rectovaginal Fistula
Species: Mus musculus
Database: Rat Genome Database disease ontology annotations
Description: An abnormal anatomical passage between the RECTUM and the VAGINA.
Identifier: DOID:9000101
Synonyms: Rectovaginal Fistulas
Parent terms: is a anal fistula; is a Vaginal Fistula
Evidence codes: ISO sequence orthology

Genes annotated directly (2):
- Alx4 (aristaless-like homeobox 4): ISO from ClinVar PMID:19692347
- Sall1 (spalt like transcription factor 1): ISO from ClinVar PMID:10533063
